# Aminoacyl-tRNA biosynthesis - Candidatus Nitrospira inopinata
KEGG pathway nio00970
Organism: Candidatus Nitrospira inopinata (Prokaryotes > Bacteria > Nitrospirota > Nitrospira)
Derived from the reference map by orthology, which does not show that the pathway is active here.
Class: Genetic Information Processing > Translation

## Reactions
* L-Tyrosine => L-Tyrosyl-tRNA(Tyr). ATP + L-Tyrosine + tRNA(Tyr) <=> AMP + Diphosphate + L-Tyrosyl-tRNA(Tyr) (R02918, EC 6.1.1.1). Catalysed by tyrosyl-tRNA synthetase: tyrS (NITINOP_2495).
* L-Alanine => L-Alanyl-tRNA. ATP + L-Alanine + tRNA(Ala) <=> AMP + Diphosphate + L-Alanyl-tRNA (R03038, EC 6.1.1.7). Catalysed by alanyl-tRNA synthetase: alaS (NITINOP_2529).
* L-Arginine => L-Arginyl-tRNA(Arg). ATP + L-Arginine + tRNA(Arg) <=> AMP + Diphosphate + L-Arginyl-tRNA(Arg) (R03646, EC 6.1.1.19). Catalysed by arginyl-tRNA synthetase: argS (NITINOP_3332).
* L-Asparaginyl-tRNA(Asn) => L-Aspartyl-tRNA(Asn). L-Asparaginyl-tRNA(Asn) + L-Glutamate + Orthophosphate + ADP <=> L-Aspartyl-tRNA(Asn) + L-Glutamine + ATP + H2O (R04212, EC 6.3.5.6). Catalysed by aspartyl-tRNA(Asn)/glutamyl-tRNA(Gln) amidotransferase subunit A: gatA (NITINOP_2370); aspartyl-tRNA(Asn)/glutamyl-tRNA(Gln) amidotransferase subunit B: gatB (NITINOP_2373); aspartyl-tRNA(Asn)/glutamyl-tRNA(Gln) amidotransferase subunit C: gatC (NITINOP_2368).
* L-Cysteine => L-Cysteinyl-tRNA(Cys). ATP + L-Cysteine + tRNA(Cys) <=> AMP + Diphosphate + L-Cysteinyl-tRNA(Cys) (R03650, EC 6.1.1.16). Catalysed by cysteinyl-tRNA synthetase: cysS (NITINOP_1142).
* L-Glutamine => Glutaminyl-tRNA. ATP + L-Glutamine + tRNA(Gln) <=> AMP + Diphosphate + Glutaminyl-tRNA (R03652, EC 6.1.1.18). Catalysed by glutaminyl-tRNA synthetase: glnS (NITINOP_0504).
* Glutaminyl-tRNA => L-Glutamyl-tRNA(Gln). Glutaminyl-tRNA + L-Glutamate + Orthophosphate + ADP <=> L-Glutamyl-tRNA(Gln) + L-Glutamine + ATP + H2O (R03905, EC 6.3.5.7). Catalysed by aspartyl-tRNA(Asn)/glutamyl-tRNA(Gln) amidotransferase subunit A: gatA; aspartyl-tRNA(Asn)/glutamyl-tRNA(Gln) amidotransferase subunit B: gatB; aspartyl-tRNA(Asn)/glutamyl-tRNA(Gln) amidotransferase subunit C: gatC.
* Glycine => Glycyl-tRNA(Gly). ATP + Glycine + tRNA(Gly) <=> AMP + Diphosphate + Glycyl-tRNA(Gly) (R03654, EC 6.1.1.14). Catalysed by glycyl-tRNA synthetase alpha chain: glyQ (NITINOP_2178); glycyl-tRNA synthetase beta chain: glyS (NITINOP_2179).
* L-Histidine => L-Histidyl-tRNA(His). ATP + L-Histidine + tRNA(His) <=> AMP + Diphosphate + L-Histidyl-tRNA(His) (R03655, EC 6.1.1.21). Catalysed by histidyl-tRNA synthetase: hisS (NITINOP_0996).
* L-Isoleucine => L-Isoleucyl-tRNA(Ile). ATP + L-Isoleucine + tRNA(Ile) <=> AMP + Diphosphate + L-Isoleucyl-tRNA(Ile) (R03656, EC 6.1.1.5). Catalysed by isoleucyl-tRNA synthetase: ileS (NITINOP_1925).
* L-Leucine => L-Leucyl-tRNA. ATP + L-Leucine + tRNA(Leu) <=> AMP + Diphosphate + L-Leucyl-tRNA (R03657, EC 6.1.1.4). Catalysed by leucyl-tRNA synthetase: leuS (NITINOP_1413).
* L-Lysine => L-Lysyl-tRNA. ATP + L-Lysine + tRNA(Lys) <=> AMP + Diphosphate + L-Lysyl-tRNA (R03658, EC 6.1.1.6). Catalysed by lysyl-tRNA synthetase, class II: lysU (NITINOP_2074).
* L-Methionine => L-Methionyl-tRNA. ATP + L-Methionine + tRNA(Met) <=> AMP + Diphosphate + L-Methionyl-tRNA (R03659, EC 6.1.1.10). Catalysed by methionyl-tRNA synthetase: metG (NITINOP_2362).
* L-Methionyl-tRNA + 10-Formyltetrahydrofolate <=> Tetrahydrofolate + N-Formylmethionyl-tRNA (R03940, EC 2.1.2.9). Catalysed by methionyl-tRNA formyltransferase: fmt (NITINOP_1260).
* L-Phenylalanine => L-Phenylalanyl-tRNA(Phe). ATP + L-Phenylalanine + tRNA(Phe) <=> AMP + Diphosphate + L-Phenylalanyl-tRNA(Phe) (R03660, EC 6.1.1.20). Catalysed by phenylalanyl-tRNA synthetase alpha chain: pheS (NITINOP_1263); phenylalanyl-tRNA synthetase beta chain: pheT (NITINOP_1264).
* L-Proline => L-Prolyl-tRNA(Pro). ATP + L-Proline + tRNA(Pro) <=> AMP + Diphosphate + L-Prolyl-tRNA(Pro) (R03661, EC 6.1.1.15). Catalysed by prolyl-tRNA synthetase: proS (NITINOP_1980).
* L-Serine => L-Seryl-tRNA(Ser). ATP + L-Serine + tRNA(Ser) <=> AMP + Diphosphate + L-Seryl-tRNA(Ser) (R03662, EC 6.1.1.11). Catalysed by seryl-tRNA synthetase: serS (NITINOP_2833).
* L-Threonine => L-Threonyl-tRNA(Thr). ATP + L-Threonine + tRNA(Thr) <=> AMP + Diphosphate + L-Threonyl-tRNA(Thr) (R03663, EC 6.1.1.3). Catalysed by threonyl-tRNA synthetase: thrS (NITINOP_1269).
* L-Tryptophan => L-Tryptophanyl-tRNA(Trp). ATP + L-Tryptophan + tRNA(Trp) <=> AMP + Diphosphate + L-Tryptophanyl-tRNA(Trp) (R03664, EC 6.1.1.2). Catalysed by tryptophanyl-tRNA synthetase: trpS (NITINOP_1940).
* L-Valine => L-Valyl-tRNA(Val). ATP + L-Valine + tRNA(Val) <=> AMP + Diphosphate + L-Valyl-tRNA(Val) (R03665, EC 6.1.1.9). Catalysed by valyl-tRNA synthetase: valS (NITINOP_2728).
* L-Aspartate => L-Aspartyl-tRNA(Asp). tRNA(Asp) + L-Aspartate + ATP <=> L-Aspartyl-tRNA(Asp) + Diphosphate + AMP (R05577, EC 6.1.1.12). Catalysed by aspartyl-tRNA synthetase: aspS (NITINOP_1830).
* L-Glutamate => L-Glutamyl-tRNA(Glu). tRNA(Glu) + L-Glutamate + ATP <=> L-Glutamyl-tRNA(Glu) + Diphosphate + AMP (R05578, EC 6.1.1.17). Catalysed by glutamyl-tRNA synthetase: gltX (NITINOP_0506).
* L-Serine => L-Seryl-tRNA(Sec). ATP + L-Serine + tRNA(Sec) <=> AMP + Diphosphate + L-Seryl-tRNA(Sec) (R08218, EC 6.1.1.11). Catalysed by seryl-tRNA synthetase: serS.

## Other genes on the map
* NITINOP_tRNA20: tRNA-Ala [K14218]
* NITINOP_tRNA32: tRNA-Ala [K14218]
* NITINOP_tRNA5: tRNA-Ala [K14218]
* NITINOP_tRNA1: tRNA-Arg [K14219]
* NITINOP_tRNA11: tRNA-Arg [K14219]
* NITINOP_tRNA31: tRNA-Arg [K14219]
* NITINOP_tRNA35: tRNA-Arg [K14219]
* NITINOP_tRNA43: tRNA-Arg [K14219]
* NITINOP_tRNA38: tRNA-Asn [K14220]
* NITINOP_tRNA22: tRNA-Asp [K14221]
* NITINOP_tRNA13: tRNA-Cys [K14222]
* NITINOP_tRNA45: tRNA-Gln [K14223]
* NITINOP_tRNA46: tRNA-Gln [K14223]
* NITINOP_tRNA3: tRNA-Glu [K14224]
* NITINOP_tRNA47: tRNA-Glu [K14224]
* NITINOP_tRNA16: tRNA-Gly [K14225]
* NITINOP_tRNA25: tRNA-Gly [K14225]
* NITINOP_tRNA4: tRNA-Gly [K14225]
* NITINOP_tRNA12: tRNA-His [K14226]
* NITINOP_tRNA19: tRNA-Ile [K14227]
* NITINOP_tRNA23: tRNA-Leu [K14228]
* NITINOP_tRNA24: tRNA-Leu [K14228]
* NITINOP_tRNA6: tRNA-Leu [K14228]
* NITINOP_tRNA8: tRNA-Leu [K14228]
* NITINOP_tRNA9: tRNA-Leu [K14228]
* NITINOP_tRNA42: tRNA-Lys [K14229]
* NITINOP_tRNA44: tRNA-Lys [K14229]
* NITINOP_tRNA27: tRNA-Met [K14230]
* NITINOP_tRNA40: tRNA-Met [K14230]
* NITINOP_tRNA48: tRNA-Met [K14230]
* NITINOP_tRNA30: tRNA-Phe [K14231]
* NITINOP_tRNA10: tRNA-Pro [K14232]
* NITINOP_tRNA33: tRNA-Pro [K14232]
* NITINOP_tRNA34: tRNA-Pro [K14232]
* NITINOP_tRNA26: tRNA-Ser [K14233]
* NITINOP_tRNA28: tRNA-Ser [K14233]
* NITINOP_tRNA29: tRNA-Ser [K14233]
* NITINOP_tRNA41: tRNA-Ser [K14233]
* NITINOP_tRNA14: tRNA-Thr [K14234]
* NITINOP_tRNA17: tRNA-Thr [K14234]
* NITINOP_tRNA37: tRNA-Thr [K14234]
* NITINOP_tRNA18: tRNA-Trp [K14235]
* NITINOP_tRNA15: tRNA-Tyr [K14236]
* NITINOP_tRNA21: tRNA-Val [K14237]
* NITINOP_tRNA39: tRNA-Val [K14237]
* NITINOP_tRNA7: tRNA-Val [K14237]
